Biosynthesis of ansamycins in Pyrobaculum calidifontis (strain JCM 11548 / VA1)
Subsystem of Path2Models BMID000000140479, a genome-scale metabolic model of Pyrobaculum calidifontis (strain JCM 11548 / VA1). It holds 1 reaction and 2 genes.
The model assigns no subsystems; reactions are grouped by the KEGG pathway of their KEGG reaction, so a group may be only a fragment of its pathway. Arrows are two-way because the pipeline did not curate directions.

reaction | equation | compartment | EC | gene rule | PMID
sedoheptulose-7-phosphate:D-glyceraldehyde-3-phosphate glycolaldehydetransferase | sedoheptulose 7-phosphate(2-) + 1-deoxy-1-imino-D-erythrose 4-phosphate ⇌ 3-amino-3-deoxy-D-fructose 6-phosphate + D-ribose 5-phosphate | intracellular | 2.2.1.-, 2.2.1.1 | PCAL_RS04750 [Pcal_0893] or PCAL_RS04755 [Pcal_0894] | -

Genes: PCAL_RS04750, PCAL_RS04755